MapMan bin: Protein modification > glycosylation > N-linked glycosylation > oligosaccharyl transferase (OST) complex > component HAP6
Species: Sequoiadendron giganteum
Database: MapMan bin assignment (PLAZA 5.0)
Identifier: 18.1.1.5.6
Parent bin: Protein modification > glycosylation > N-linked glycosylation > oligosaccharyl transferase (OST) complex

Genes assigned to this bin (2):
- SEGI_31370
- SEGI_27157
